D-ribose degradation in Paucilactobacillus vaccinostercus DSM 20634

Class: Carbohydrate metabolism. Proteins placed by automatic annotation (unreviewed entries).

Sub-pathway: D-ribose 5-phosphate from beta-D-ribopyranose
Step 2 of 2: ribokinase (EC 2.7.1.15). Genes: rbsK (FC26_GL000073, A0A0R2A698)
  D-ribose + ATP = D-ribose 5-phosphate + ADP + H(+) [RHEA:13697]
